# Tyrosine metabolism - Nitratidesulfovibrio liaohensis
KEGG pathway clih00350
Organism: Nitratidesulfovibrio liaohensis (Prokaryotes > Bacteria > Thermodesulfobacteriota > Nitratidesulfovibrio)
Derived from the reference map by orthology, which does not show that the pathway is active here.
Only part of this genome's gene assignments is listed here.
Class: Metabolism > Amino acid metabolism

[Reactions]
- L-Tyrosine <=> 3-(4-Hydroxyphenyl)pyruvate. L-Tyrosine + 2-Oxoglutarate <=> 3-(4-Hydroxyphenyl)pyruvate + L-Glutamate (R00734, EC 2.6.1.1, 2.6.1.9). Catalysed by aspartate aminotransferase: KPS_002518; histidinol-phosphate aminotransferase: hisC (KPS_001101), hisC (KPS_001551); aspartate aminotransferase: KPS_003334.
- 3,4-Dihydroxy-L-phenylalanine => Dopamine. 3,4-Dihydroxy-L-phenylalanine <=> Dopamine + CO2 (R02080, EC 4.1.1.28). Catalysed by aromatic-L-amino-acid/L-tryptophan decarboxylase: KPS_003361.
- L-Tyrosine => Tyramine. L-Tyrosine <=> Tyramine + CO2 (R00736, EC 4.1.1.28). Catalysed by aromatic-L-amino-acid/L-tryptophan decarboxylase: KPS_003361.
- 3,4-Dihydroxyphenylethyleneglycol <=> 3,4-Dihydroxymandelaldehyde. 3,4-Dihydroxyphenylethyleneglycol + NAD+ <=> 3,4-Dihydroxymandelaldehyde + NADH + H+ (R04880, EC 1.1.1.1). Catalysed by alcohol dehydrogenase: KPS_000431, KPS_001592, KPS_001711; alcohol dehydrogenase: KPS_000422.
